Organism: Bradyrhizobium frederickii. Proteins placed by automatic annotation (unreviewed entries).

Sub-pathway: L-alanine and anthranilate from L-kynurenine
Step 1 of 1: kynureninase (EC 3.7.1.3). Genes: kynU (E4K66_15510, A0A4Y9L7V2)
  3-hydroxy-L-kynurenine + H2O = 3-hydroxyanthranilate + L-alanine + H(+) [RHEA:25143]
  L-kynurenine + H2O = anthranilate + L-alanine + H(+) [RHEA:16813]

Pathway: L-kynurenine degradation (amino-acid degradation) in Bradyrhizobium frederickii.
